GMP biosynthesis via salvage pathway in Brucella gallinifaecis

Class: Purine metabolism. Proteins placed by automatic annotation (unreviewed entries).

Sub-pathway: GMP from guanine
Step 1 of 1: hypoxanthine phosphoribosyltransferase (EC 2.4.2.8); xanthine phosphoribosyltransferase (EC 2.4.2.22). Genes: gpt (FHY56_07785, A0A502BNU5)
  IMP + diphosphate = hypoxanthine + 5-phospho-alpha-D-ribose 1-diphosphate [RHEA:17973]
  GMP + diphosphate = guanine + 5-phospho-alpha-D-ribose 1-diphosphate [RHEA:25424]
  XMP + diphosphate = xanthine + 5-phospho-alpha-D-ribose 1-diphosphate [RHEA:10800]
